A KEGG organism pathway
Organism: Lacunisphaera limnophila (Prokaryotes > Bacteria > Verrucomicrobiota > Lacunisphaera)
Projected from a reference pathway through KEGG orthologs, so not all of it need apply to this organism.

Reaction sequence 1 (genes listed for only part of it):
(1) Hydroxyproline <=> cis-4-Hydroxy-D-proline (R03296, EC 5.1.1.8). Catalysed by 4-hydroxyproline epimerase: Verru16b_02508.
(2) cis-4-Hydroxy-D-proline => 1-Pyrroline-4-hydroxy-2-carboxylate. Reaction R11428. No gene is listed for this step.
(3) 1-Pyrroline-4-hydroxy-2-carboxylate => 2,5-Dioxopentanoate. Reaction R02280. No gene is listed for this step.
(4) 2,5-Dioxopentanoate => 2-Oxoglutarate. 2,5-Dioxopentanoate + NADP+ + H2O <=> 2-Oxoglutarate + NADPH + H+ (R00264, EC 1.2.1.26). Catalysed by 2,5-dioxopentanoate dehydrogenase: aldH (Verru16b_02510).

Further reactions:
- L-Alanine <=> D-Alanine (R00401, EC 5.1.1.1). Catalysed by alanine racemase: alr (Verru16b_02479).
- D-Alanine => D-Alanyl-D-alanine. ATP + 2 D-Alanine <=> ADP + Orthophosphate + D-Alanyl-D-alanine (R01150, EC 6.3.2.4). Catalysed by D-alanine-D-alanine ligase: ddlA (Verru16b_00175), ddl (Verru16b_03510).
- D-Glutamate => UDP-N-acetylmuramoyl-L-alanyl-D-glutamate. ATP + UDP-N-acetylmuramoyl-L-alanine + D-Glutamate <=> ADP + Orthophosphate + UDP-N-acetylmuramoyl-L-alanyl-D-glutamate (R02783, EC 6.3.2.9). Catalysed by UDP-N-acetylmuramoylalanine--D-glutamate ligase: murD (Verru16b_03515).
- D-Phenylalanine => Phenylpyruvate. D-Phenylalanine + H2O + Quinone <=> Phenylpyruvate + Ammonia + Hydroquinone (R01374, EC 1.4.5.1). Catalysed by D-amino-acid dehydrogenase: dadA (Verru16b_02509).
- LL-2,6-Diaminoheptanedioate <=> meso-2,6-Diaminoheptanedioate (R02735, EC 5.1.1.7). Catalysed by diaminopimelate epimerase: dapF (Verru16b_03415).
- meso-2,6-Diaminoheptanedioate => L-Lysine. meso-2,6-Diaminoheptanedioate <=> L-Lysine + CO2 (R00451, EC 4.1.1.20). Catalysed by diaminopimelate decarboxylase: lysA (Verru16b_00806).

The pathway described above: D-Amino acid metabolism - Lacunisphaera limnophila
KEGG pathway obg00470
Class: Metabolism > Metabolism of other amino acids
